Organism: Halalkalibacterium halodurans C-125. Proteins placed by automatic annotation (unreviewed entries).

Member: L-serine ammonia-lyase (EC 4.3.1.17). Genes: BH2497 (Q9K9Z7)
  L-serine = pyruvate + NH4(+) [RHEA:19169]

Pathway: gluconeogenesis (carbohydrate biosynthesis) in Halalkalibacterium halodurans C-125.
